Fatty acid degradation - Trichoderma asperellum
KEGG pathway tasp00071
Organism: Trichoderma asperellum (Eukaryotes > Fungi > Ascomycetes > Sordariomycetes)
Projected from a reference pathway through KEGG orthologs, so not all of it need apply to this organism.
Class: Metabolism > Lipid metabolism

beta-Oxidation (module M00087, complete in this genome):
1) Palmitoyl-CoA => trans-Hexadec-2-enoyl-CoA. Palmitoyl-CoA + FAD <=> trans-Hexadec-2-enoyl-CoA + FADH2 (R01279, EC 1.3.8.7). Catalysed by acyl-CoA dehydrogenase: TrAFT101_008637 (36610769), TrAFT101_003160 (36616012).
2) trans-Hexadec-2-enoyl-CoA <=> (S)-3-Hydroxyhexadecanoyl-CoA. (S)-3-Hydroxyhexadecanoyl-CoA <=> trans-Hexadec-2-enoyl-CoA + H2O (R04738, EC 4.2.1.17). Catalysed by enoyl-CoA hydratase: TrAFT101_003994 (36607217), TrAFT101_009740 (36616418).
3) (S)-3-Hydroxyhexadecanoyl-CoA <=> 3-Oxopalmitoyl-CoA. (S)-3-Hydroxyhexadecanoyl-CoA + NAD+ <=> 3-Oxopalmitoyl-CoA + NADH + H+ (R04737, EC 1.1.1.35). Catalysed by 3-hydroxyacyl-CoA dehydrogenase: TrAFT101_006380 (36609907), TrAFT101_011755 (36610360).
4) 3-Oxopalmitoyl-CoA <=> Tetradecanoyl-CoA + Acetyl-CoA. Tetradecanoyl-CoA + Acetyl-CoA <=> CoA + 3-Oxopalmitoyl-CoA (R03991, EC 2.3.1.16). Catalysed by acetyl-CoA acyltransferase 1: ACAA1A (36608257), TrAFT101_007742 (36610298), TrAFT101_002916 (36615973), TrAFT101_006741 (36616852).
5) Tetradecanoyl-CoA => trans-Tetradec-2-enoyl-CoA. Tetradecanoyl-CoA + FAD <=> trans-Tetradec-2-enoyl-CoA + FADH2 (R03990, EC 1.3.8.7). Catalysed by acyl-CoA dehydrogenase: TrAFT101_008637, TrAFT101_003160.
6) trans-Tetradec-2-enoyl-CoA <=> (S)-3-Hydroxytetradecanoyl-CoA. (S)-3-Hydroxytetradecanoyl-CoA <=> trans-Tetradec-2-enoyl-CoA + H2O (R04740, EC 4.2.1.17). Catalysed by enoyl-CoA hydratase: TrAFT101_003994, TrAFT101_009740.
7) (S)-3-Hydroxytetradecanoyl-CoA <=> 3-Oxotetradecanoyl-CoA. (S)-3-Hydroxytetradecanoyl-CoA + NAD+ <=> 3-Oxotetradecanoyl-CoA + NADH (R04739, EC 1.1.1.35). Catalysed by 3-hydroxyacyl-CoA dehydrogenase: TrAFT101_006380, TrAFT101_011755.
8) 3-Oxotetradecanoyl-CoA <=> Lauroyl-CoA + Acetyl-CoA. Lauroyl-CoA + Acetyl-CoA <=> CoA + 3-Oxotetradecanoyl-CoA (R03858, EC 2.3.1.16). Catalysed by acetyl-CoA acyltransferase 1: ACAA1A, TrAFT101_007742, TrAFT101_002916, TrAFT101_006741.
9) Lauroyl-CoA => 2-trans-Dodecenoyl-CoA. Lauroyl-CoA + FAD <=> 2-trans-Dodecenoyl-CoA + FADH2 (R03857, EC 1.3.8.7). Catalysed by acyl-CoA dehydrogenase: TrAFT101_008637, TrAFT101_003160.
10) 2-trans-Dodecenoyl-CoA <=> (S)-3-Hydroxydodecanoyl-CoA. (S)-3-Hydroxydodecanoyl-CoA <=> 2-trans-Dodecenoyl-CoA + H2O (R04170, EC 4.2.1.17). Catalysed by enoyl-CoA hydratase: TrAFT101_003994, TrAFT101_009740.
11) (S)-3-Hydroxydodecanoyl-CoA <=> 3-Oxododecanoyl-CoA. (S)-3-Hydroxydodecanoyl-CoA + NAD+ <=> 3-Oxododecanoyl-CoA + NADH + H+ (R04741, EC 1.1.1.35). Catalysed by 3-hydroxyacyl-CoA dehydrogenase: TrAFT101_006380, TrAFT101_011755.
12) 3-Oxododecanoyl-CoA <=> Decanoyl-CoA + Acetyl-CoA. Decanoyl-CoA + Acetyl-CoA <=> CoA + 3-Oxododecanoyl-CoA (R04742, EC 2.3.1.16). Catalysed by acetyl-CoA acyltransferase 1: ACAA1A, TrAFT101_007742, TrAFT101_002916, TrAFT101_006741.
13) Decanoyl-CoA => trans-Dec-2-enoyl-CoA. Decanoyl-CoA + FAD <=> trans-Dec-2-enoyl-CoA + FADH2 (R04754, EC 1.3.8.7). Catalysed by acyl-CoA dehydrogenase: TrAFT101_008637, TrAFT101_003160.
14) trans-Dec-2-enoyl-CoA <=> (S)-Hydroxydecanoyl-CoA. (S)-Hydroxydecanoyl-CoA <=> trans-Dec-2-enoyl-CoA + H2O (R04744, EC 4.2.1.17). Catalysed by enoyl-CoA hydratase: TrAFT101_003994, TrAFT101_009740.
15) (S)-Hydroxydecanoyl-CoA <=> 3-Oxodecanoyl-CoA. (S)-Hydroxydecanoyl-CoA + NAD+ <=> 3-Oxodecanoyl-CoA + NADH + H+ (R04743, EC 1.1.1.35). Catalysed by 3-hydroxyacyl-CoA dehydrogenase: TrAFT101_006380, TrAFT101_011755.
16) 3-Oxodecanoyl-CoA <=> Octanoyl-CoA + Acetyl-CoA. Octanoyl-CoA + Acetyl-CoA <=> CoA + 3-Oxodecanoyl-CoA (R03778, EC 2.3.1.16). Catalysed by acetyl-CoA acyltransferase 1: ACAA1A, TrAFT101_007742, TrAFT101_002916, TrAFT101_006741.
17) Octanoyl-CoA => trans-Oct-2-enoyl-CoA. Octanoyl-CoA + FAD <=> trans-Oct-2-enoyl-CoA + FADH2 (R03777, EC 1.3.8.7). Catalysed by acyl-CoA dehydrogenase: TrAFT101_008637, TrAFT101_003160.
18) trans-Oct-2-enoyl-CoA <=> (S)-3-Hydroxyoctanoyl-CoA. (S)-3-Hydroxyoctanoyl-CoA <=> trans-Oct-2-enoyl-CoA + H2O (R04746, EC 4.2.1.17). Catalysed by enoyl-CoA hydratase: TrAFT101_003994, TrAFT101_009740.
19) (S)-3-Hydroxyoctanoyl-CoA <=> 3-Oxooctanoyl-CoA. (S)-3-Hydroxyoctanoyl-CoA + NAD+ <=> 3-Oxooctanoyl-CoA + NADH + H+ (R04745, EC 1.1.1.35). Catalysed by 3-hydroxyacyl-CoA dehydrogenase: TrAFT101_006380, TrAFT101_011755.
20) 3-Oxooctanoyl-CoA <=> Hexanoyl-CoA + Acetyl-CoA. Hexanoyl-CoA + Acetyl-CoA <=> CoA + 3-Oxooctanoyl-CoA (R04747, EC 2.3.1.16). Catalysed by acetyl-CoA acyltransferase 1: ACAA1A, TrAFT101_007742, TrAFT101_002916, TrAFT101_006741.
21) Hexanoyl-CoA => trans-Hex-2-enoyl-CoA. Hexanoyl-CoA + FAD <=> trans-Hex-2-enoyl-CoA + FADH2 (R04751, EC 1.3.8.5, 1.3.8.7). Catalysed by acyl-CoA dehydrogenase: TrAFT101_008637, TrAFT101_003160; short-chain 2-methylacyl-CoA dehydrogenase: TrAFT101_007993 (36618310).
22) trans-Hex-2-enoyl-CoA <=> (S)-Hydroxyhexanoyl-CoA. (S)-Hydroxyhexanoyl-CoA <=> trans-Hex-2-enoyl-CoA + H2O (R04749, EC 4.2.1.17). Catalysed by enoyl-CoA hydratase: TrAFT101_003994, TrAFT101_009740.
23) (S)-Hydroxyhexanoyl-CoA <=> 3-Oxohexanoyl-CoA. (S)-Hydroxyhexanoyl-CoA + NAD+ <=> 3-Oxohexanoyl-CoA + NADH + H+ (R04748, EC 1.1.1.35). Catalysed by 3-hydroxyacyl-CoA dehydrogenase: TrAFT101_006380, TrAFT101_011755.
24) 3-Oxohexanoyl-CoA <=> Butanoyl-CoA + Acetyl-CoA. Acetyl-CoA + Butanoyl-CoA <=> CoA + 3-Oxohexanoyl-CoA (R01177, EC 2.3.1.16, 2.3.1.9). Catalysed by acetyl-CoA C-acetyltransferase: TrAFT101_000892 (36610020), ERG10 (36610855); acetyl-CoA acyltransferase 1: ACAA1A, TrAFT101_007742, TrAFT101_002916, TrAFT101_006741.
25) Butanoyl-CoA => Crotonoyl-CoA. Butanoyl-CoA + FAD <=> FADH2 + Crotonoyl-CoA (R01175, EC 1.3.8.7). Catalysed by acyl-CoA dehydrogenase: TrAFT101_008637, TrAFT101_003160; short-chain 2-methylacyl-CoA dehydrogenase: TrAFT101_007993.
26) Crotonoyl-CoA <=> (S)-3-Hydroxybutanoyl-CoA. (S)-3-Hydroxybutanoyl-CoA <=> Crotonoyl-CoA + H2O (R03026, EC 4.2.1.17). Catalysed by enoyl-CoA hydratase: TrAFT101_003994, TrAFT101_009740.
27) (S)-3-Hydroxybutanoyl-CoA <=> Acetoacetyl-CoA. (S)-3-Hydroxybutanoyl-CoA + NAD+ <=> Acetoacetyl-CoA + NADH + H+ (R01975, EC 1.1.1.35). Catalysed by 3-hydroxyacyl-CoA dehydrogenase: TrAFT101_006380, TrAFT101_011755.
28) Acetoacetyl-CoA <=> Acetyl-CoA. 2 Acetyl-CoA <=> CoA + Acetoacetyl-CoA (R00238, EC 2.3.1.16, 2.3.1.9). Catalysed by acetyl-CoA C-acetyltransferase: TrAFT101_000892, ERG10; acetyl-CoA acyltransferase 1: ACAA1A, TrAFT101_007742, TrAFT101_002916, TrAFT101_006741.

Further reactions:
Hexadecanoic acid <=> Palmitoyl-CoA. ATP + Hexadecanoic acid + CoA <=> AMP + Palmitoyl-CoA + Diphosphate (R01280, EC 6.2.1.3). Catalysed by long-chain-fatty-acid---CoA ligase: TrAFT101_004939 (36610267), TrAFT101_002559 (36614382).
Glutaryl-CoA => Crotonoyl-CoA. Glutaryl-CoA + FAD <=> FADH2 + Crotonoyl-CoA + CO2 (R02487, EC 1.3.8.6). Catalysed by glutaryl-CoA dehydrogenase: TrAFT101_002746 (36607803).
cis,cis-3,6-Dodecadienoyl-CoA <=> trans,cis-Lauro-2,6-dienoyl-CoA (R04756, EC 5.3.3.8). Catalysed by Delta3-Delta2-enoyl-CoA isomerase: TrAFT101_010009 (36616381), TrAFT101_003661 (36617639).
Primary alcohol <=> Aldehyde. Primary alcohol + NAD+ <=> Aldehyde + NADH + H+ (R00623, EC 1.1.1.1). Catalysed by S-(hydroxymethyl)glutathione dehydrogenase / alcohol dehydrogenase: FDH1_1 (36610999), FDH1_2 (36611093); alcohol dehydrogenase, propanol-preferring: ADH1 (36609425), TrAFT101_010847 (36610398), TrAFT101_006780 (36610987).
Aldehyde <=> Fatty acid. Aldehyde + NAD+ + H2O <=> Fatty acid + NADH + H+ (R00631, EC 1.2.1.3). Catalysed by aldehyde dehydrogenase (NAD+): TrAFT101_004281 (36607234), CLAH10 (36608699), TrAFT101_010791 (36610396), TrAFT101_011752 (36611815), TrAFT101_010722 (36612562), TrAFT101_009449 (36613996), TrAFT101_010820 (36619092).
Fatty acid => alpha-Hydroxy fatty acid. [Reduced NADPH---hemoprotein reductase] + Fatty acid + Oxygen <=> alpha-Hydroxy fatty acid + [Oxidized NADPH---hemoprotein reductase] + H2O (R04121, EC 1.14.14.1). Catalysed by cytochrome P450 / NADPH-cytochrome P450 reductase: TrAFT101_001382 (36613412), TrAFT101_006088 (36616544), TrAFT101_002239 (36619281).

Modules complete in this genome:
beta-Oxidation, acyl-CoA synthesis (M00086)
beta-Oxidation (M00087)
